Galactose metabolism in Clostridium fallax DSM 2631
Subsystem of EMBL GEMs Clostridium fallax DSM 2631, a genome-scale metabolic model of Clostridium fallax DSM 2631. It holds 3 reactions and 2 genes.
The model file names no subsystems; reactions are grouped by the subsystem or pathway that their identifiers have in BiGG, VMH, KEGG or MetaCyc, so a group may be only a fragment of its pathway.

1. Galactose 1 phosphate uridylyltransferase (GALT), EC 2.7.7.64
   Alpha-D-Galactose 1-phosphate + H+ + UTP <-> Diphosphate + UDPgalactose  (cytosol)
   Genes: WP_072895288.1

2. Beta-glucuronidase (tryptophanyl) (GLCAASE3)
   H2O + Tryptophanyl-beta-D-glucuronide -> D-Glucuronate + H+ + L-Tryptophan  (cytosol)
   Genes: WP_072895397.1

3. Glucuronosyltransferase (tryptophanyl) (GLCURT)
   L-Tryptophan + UDP-D-glucuronate <-> UDP + Tryptophanyl-beta-D-glucuronide  (cytosol)

Genes: WP_072895288.1, WP_072895397.1